A KEGG organism pathway
Organism: Corynebacterium variabile (Prokaryotes > Bacteria > Actinomycetota > Corynebacterium)
Genes are placed on KEGG's reference pathway by orthology. The organism may not use every step.

Reactions
  Propanoyl-CoA <=> Propenoyl-CoA. Propanoyl-CoA + Oxygen <=> Propenoyl-CoA + Hydrogen peroxide (R12356, EC 1.3.3.6). Catalysed by acyl-CoA oxidase: acx (CVAR_2774).
  Propenoyl-CoA <=> 3-Hydroxypropionyl-CoA. 3-Hydroxypropionyl-CoA <=> Propenoyl-CoA + H2O (R03045, EC 4.2.1.17). Catalysed by enoyl-CoA hydratase: echA3 (CVAR_3049); 3-hydroxyacyl-CoA dehydrogenase / enoyl-CoA hydratase / 3-hydroxybutyryl-CoA epimerase: fadB1 (CVAR_0287).
  3-Oxopropanoate => Acetyl-CoA. 3-Oxopropanoate + CoA + NAD+ <=> Acetyl-CoA + CO2 + NADH + H+ (R00705, EC 1.2.1.18, 1.2.1.27). Catalysed by malonate-semialdehyde dehydrogenase (acetylating) / methylmalonate-semialdehyde dehydrogenase: CVAR_0996.
  3-Oxopropanoate => Acetyl-CoA. 3-Oxopropanoate + CoA + NADP+ <=> Acetyl-CoA + CO2 + NADPH + H+ (R00706, EC 1.2.1.18). Catalysed by malonate-semialdehyde dehydrogenase (acetylating) / methylmalonate-semialdehyde dehydrogenase: CVAR_0996.
  beta-Alanine <=> 3-Oxopropanoate. beta-Alanine + 2-Oxoglutarate <=> 3-Oxopropanoate + L-Glutamate (R00908, EC 2.6.1.19, 2.6.1.55). Catalysed by 4-aminobutyrate aminotransferase / (S)-3-amino-2-methylpropionate transaminase / 5-aminovalerate transaminase: gabT1 (CVAR_0951), gabT2 (CVAR_2953); taurine---2-oxoglutarate transaminase: CVAR_1681, CVAR_0997.
  beta-Alanine => Pantothenate. ATP + (R)-Pantoate + beta-Alanine <=> AMP + Diphosphate + Pantothenate (R02473, EC 6.3.2.1). Catalysed by pantoate--beta-alanine ligase: panC (CVAR_0492).
  L-Aspartate => beta-Alanine. L-Aspartate <=> beta-Alanine + CO2 (R00489, EC 4.1.1.11, 4.1.1.15). Catalysed by aspartate 1-decarboxylase: panD1 (CVAR_0493), panD2 (CVAR_2846); glutamate decarboxylase: gadB (CVAR_2979).
  3-Ureidopropionate <=> beta-Alanine. 3-Ureidopropionate + H2O <=> beta-Alanine + CO2 + Ammonia (R00905, EC 3.5.1.6). Catalysed by beta-ureidopropionase / N-carbamoyl-L-amino-acid hydrolase: CVAR_1015.
  3-Aminopropanal => beta-Alanine. 3-Aminopropanal + NAD+ + H2O <=> beta-Alanine + NADH + H+ (R00904, EC 1.2.1.3). Catalysed by aldehyde dehydrogenase (NAD+): CVAR_0341.
  4-Aminobutyraldehyde => 4-Aminobutanoate. 4-Aminobutyraldehyde + NAD+ + H2O <=> 4-Aminobutanoate + NADH + H+ (R02549, EC 1.2.1.3). Catalysed by aldehyde dehydrogenase (NAD+): CVAR_0341.

Compounds on the reference map, across all species
Acetyl-CoA; L-Aspartate; Malonyl-CoA; beta-Alanine; Propanoyl-CoA; Uracil; L-Histidine; 3-Oxopropanoate; Spermidine; 4-Aminobutanoate; Malonate; Carnosine; 5,6-Dihydrouracil; 4-Aminobutyraldehyde; Spermine; Propynoate; Pantothenate; Propenoyl-CoA; 1,3-Diaminopropane; 3-Hydroxypropanoate; N-Acetyl-beta-alanine; beta-Alanyl-N(pi)-methyl-L-histidine; beta-Alanyl-CoA; 3-Ureidopropionate; D-4'-Phosphopantothenate; Quinolinate; beta-Alanyl-L-arginine; beta-Alanyl-L-lysine; 3-Aminopropanal; 3-Hydroxypropionyl-CoA; beta-Nitropropanoate; 3-Aminopropiononitrile

This pathway is beta-Alanine metabolism - Corynebacterium variabile.
KEGG pathway cva00410
Class: Metabolism > Metabolism of other amino acids

Related pathways
  Fatty acid biosynthesis; Pyrimidine metabolism; Alanine, aspartate and glutamate metabolism; Arginine and proline metabolism; Cyanoamino acid metabolism; Propanoate metabolism; Pantothenate and CoA biosynthesis
